Organism: Oryza sativa Japonica Group

Ligands in cell-cell communication lists:
EXPA30 (Putative expansin-A30): listed by PlantPhoneDB; from orthologs
Os01g0180000: listed by PlantPhoneDB; from orthologs
Os03g0762400: listed by PlantPhoneDB; from orthologs
Os07g0115300: listed by PlantPhoneDB; from orthologs
Q0J050: listed by PlantPhoneDB; from orthologs

Receptor: Q9AYA6